GDP-L-fucose biosynthesis via de novo pathway in Odobenus rosmarus divergens

Class: Nucleotide-sugar biosynthesis. Proteins placed by automatic annotation (unreviewed entries).

Sub-pathway: GDP-L-fucose from GDP-alpha-D-mannose
Step 1 of 2: GDP-mannose 4,6-dehydratase (EC 4.2.1.47). Genes: GMDS (A0A2U3WI57)
  GDP-alpha-D-mannose = GDP-4-dehydro-alpha-D-rhamnose + H2O [RHEA:23820]
Step 2 of 2: GDP-L-fucose synthase (EC 1.1.1.271). Genes: TSTA3 (A0A2U3VYY2)
  GDP-beta-L-fucose + NADP(+) = GDP-4-dehydro-alpha-D-rhamnose + NADPH + H(+) [RHEA:18885]
